Organism: Neomoorella humiferrea. Proteins placed by automatic annotation (unreviewed entries).

Other members. Genes: efp (MOHU_21670, A0A2T0AMC1)

Pathway: polypeptide chain elongation (protein biosynthesis) in Neomoorella humiferrea.
